Organism: Vagococcus fluvialis. Proteins placed by automatic annotation (unreviewed entries).

Sub-pathway: (S)-malate from fumarate
Step 1 of 1: fumarate hydratase (EC 4.2.1.2). Genes: fumC (CBF32_02540, A0A430AAP9)
  (S)-malate = fumarate + H2O [RHEA:12460]

Pathway: tricarboxylic acid cycle (carbohydrate metabolism) in Vagococcus fluvialis.
